Protein modification > targeting peptide maturation > endomembrane system > SPC endoplasmic signal peptidase complex > component SPCs2
Ananas comosus, MapMan bin assignment (PLAZA 5.0)

Identifier: 18.11.1.1.3
Parent bin: Protein modification > targeting peptide maturation > endomembrane system > SPC endoplasmic signal peptidase complex

Genes assigned to this bin (1):
- Aco023270
